A KEGG organism pathway
Organism: Virgibacillus necropolis (Prokaryotes > Bacteria > Bacilli > Virgibacillus)
Derived from the reference map by orthology, which does not show that the pathway is active here.

## Reaction sequence 1
1) Pyruvate + Thiamin diphosphate => 2-(alpha-Hydroxyethyl)thiamine diphosphate. Pyruvate + Thiamin diphosphate <=> 2-(alpha-Hydroxyethyl)thiamine diphosphate + CO2 (R00014, EC 1.2.4.1). Catalysed by pyruvate dehydrogenase E1 component subunit alpha: pdhA (CFK40_13225); pyruvate dehydrogenase E1 component subunit beta: CFK40_13220.
2) 2-(alpha-Hydroxyethyl)thiamine diphosphate + Enzyme N6-(lipoyl)lysine <=> [Dihydrolipoyllysine-residue acetyltransferase] S-acetyldihydrolipoyllysine + Thiamin diphosphate (R03270, EC 1.2.4.1). Catalysed by pyruvate dehydrogenase E1 component subunit alpha: pdhA; pyruvate dehydrogenase E1 component subunit beta: CFK40_13220.
3) [Dihydrolipoyllysine-residue acetyltransferase] S-acetyldihydrolipoyllysine => Acetyl-CoA + Enzyme N6-(dihydrolipoyl)lysine. Acetyl-CoA + Enzyme N6-(dihydrolipoyl)lysine <=> CoA + [Dihydrolipoyllysine-residue acetyltransferase] S-acetyldihydrolipoyllysine (R02569, EC 2.3.1.12). Catalysed by pyruvate dehydrogenase E2 component (dihydrolipoyllysine-residue acetyltransferase): CFK40_04830, CFK40_13215.
Alternative to steps 1-3: Pyruvate => Acetyl-CoA. Pyruvate + CoA + NAD+ <=> Acetyl-CoA + CO2 + NADH + H+ (R00209, EC 1.2.1.104). Catalysed by pyruvate dehydrogenase E1 component subunit alpha: pdhA; pyruvate dehydrogenase E1 component subunit beta: CFK40_13220; dihydrolipoyl dehydrogenase: lpdA (CFK40_04835), lpdA (CFK40_10010), lpdA (CFK40_13210); pyruvate dehydrogenase E2 component (dihydrolipoyllysine-residue acetyltransferase): CFK40_04830, CFK40_13215.
4) Enzyme N6-(dihydrolipoyl)lysine <=> Enzyme N6-(lipoyl)lysine. Enzyme N6-(dihydrolipoyl)lysine + NAD+ <=> Enzyme N6-(lipoyl)lysine + NADH + H+ (R07618, EC 1.8.1.4). Catalysed by dihydrolipoyl dehydrogenase: lpdA.

## Reaction sequence 2
1) Glycine + Lipoylprotein <=> [Protein]-S8-aminomethyldihydrolipoyllysine + CO2 (R03425, EC 1.4.4.2). Catalysed by glycine cleavage system P protein (glycine dehydrogenase) subunit 1: CFK40_09615, CFK40_15315; glycine cleavage system P protein (glycine dehydrogenase) subunit 2: CFK40_09620, CFK40_15310.
2) [Protein]-S8-aminomethyldihydrolipoyllysine + Tetrahydrofolate <=> Dihydrolipoylprotein + 5,10-Methylenetetrahydrofolate + Ammonia (R04125, EC 2.1.2.10). Catalysed by glycine cleavage system T protein (aminomethyltransferase): gcvT (CFK40_09610).
3) Dihydrolipoylprotein <=> Lipoylprotein. Dihydrolipoylprotein + NAD+ <=> Lipoylprotein + NADH + H+ (R03815, EC 1.8.1.4). Catalysed by dihydrolipoyl dehydrogenase: lpdA.
4) From the substrate of step 2: Glycine + Tetrahydrofolate => Ammonia + 5,10-Methylenetetrahydrofolate. Glycine + Tetrahydrofolate + NAD+ <=> 5,10-Methylenetetrahydrofolate + Ammonia + CO2 + NADH + H+ (R01221, EC 1.4.1.27). Catalysed by glycine cleavage system P protein (glycine dehydrogenase) subunit 1: CFK40_09615, CFK40_15315; glycine cleavage system P protein (glycine dehydrogenase) subunit 2: CFK40_09620, CFK40_15310; dihydrolipoyl dehydrogenase: lpdA; glycine cleavage system T protein (aminomethyltransferase): gcvT; glycine cleavage system H protein: gcvH (CFK40_07295).

## Reaction sequence 3
1) Octanoyl-[acp] => [Glycine cleavage system H]-N6-octanoyl-L-lysine. Octanoyl-[acp] + Glycine cleavage system H <=> [Glycine cleavage system H]-N6-octanoyl-L-lysine + Acyl-carrier protein (R12428, EC 2.3.1.181). Catalysed by lipoyl(octanoyl) transferase: CFK40_20590.
2) [Glycine cleavage system H]-N6-octanoyl-L-lysine => Dihydrolipoylprotein. [Glycine cleavage system H]-N6-octanoyl-L-lysine + [Fe-S] cluster scaffold protein carrying a [4Fe-4S]2+ cluster + 2 S-Adenosyl-L-methionine + 2 Reduced [2Fe-2S] ferredoxin + 8 H+ <=> Dihydrolipoylprotein + [Fe-S] cluster scaffold protein + 2 Hydrogen sulfide + 4 Fe2+ + 2 L-Methionine + 2 5'-Deoxyadenosine + 2 Oxidized [2Fe-2S] ferredoxin (R12424, EC 2.8.1.8). Catalysed by lipoyl synthase: lipA (CFK40_20595).
3) Dihydrolipoylprotein => Enzyme N6-(dihydrolipoyl)lysine. Dihydrolipoylprotein + Lipoyl-carrier protein E2 <=> Glycine cleavage system H + Enzyme N6-(dihydrolipoyl)lysine (R12432, EC 2.3.1.204). Catalysed by lipoyl-[GcvH]:protein N-lipoyltransferase: CFK40_02915.

## Further reactions
[Lipoyl-carrier protein E2]-N6-octanoyl-L-lysine => Enzyme N6-(dihydrolipoyl)lysine. [Lipoyl-carrier protein E2]-N6-octanoyl-L-lysine + [Fe-S] cluster scaffold protein carrying a [4Fe-4S]2+ cluster + 2 S-Adenosyl-L-methionine + 2 Reduced [2Fe-2S] ferredoxin + 8 H+ <=> Enzyme N6-(dihydrolipoyl)lysine + [Fe-S] cluster scaffold protein + 2 Hydrogen sulfide + 4 Fe2+ + 2 L-Methionine + 2 5'-Deoxyadenosine + 2 Oxidized [2Fe-2S] ferredoxin (R12423, EC 2.8.1.8). Catalysed by lipoyl synthase: lipA.
Links Enzyme N6-(dihydrolipoyl)lysine + 2-Methylpropanoyl-CoA and [Dihydrolipoyllysine-residue (2-methylpropanoyl)transferase] S-(2-methylpropanoyl)dihydrolipoyllysine. 2-Methylpropanoyl-CoA + Enzyme N6-(dihydrolipoyl)lysine <=> CoA + [Dihydrolipoyllysine-residue (2-methylpropanoyl)transferase] S-(2-methylpropanoyl)dihydrolipoyllysine (R02662, EC 2.3.1.168). Catalysed by 2-oxoisovalerate dehydrogenase E2 component (dihydrolipoyl transacylase): CFK40_10025.
Links Enzyme N6-(dihydrolipoyl)lysine + (S)-2-Methylbutanoyl-CoA and [Dihydrolipoyllysine-residue (2-methylpropanoyl)transferase] S-(2-methylbutanoyl)dihydrolipoyllysine. (S)-2-Methylbutanoyl-CoA + Enzyme N6-(dihydrolipoyl)lysine <=> CoA + [Dihydrolipoyllysine-residue (2-methylpropanoyl)transferase] S-(2-methylbutanoyl)dihydrolipoyllysine (R03174, EC 2.3.1.168). Catalysed by 2-oxoisovalerate dehydrogenase E2 component (dihydrolipoyl transacylase): CFK40_10025.
Links Enzyme N6-(dihydrolipoyl)lysine + 3-Methylbutanoyl-CoA and [Dihydrolipoyllysine-residue (2-methylpropanoyl)transferase] S-(3-methylbutanoyl)dihydrolipoyllysine. 3-Methylbutanoyl-CoA + Enzyme N6-(dihydrolipoyl)lysine <=> CoA + [Dihydrolipoyllysine-residue (2-methylpropanoyl)transferase] S-(3-methylbutanoyl)dihydrolipoyllysine (R04097, EC 2.3.1.168). Catalysed by 2-oxoisovalerate dehydrogenase E2 component (dihydrolipoyl transacylase): CFK40_10025.
2-Oxoglutarate + Thiamin diphosphate => 3-Carboxy-1-hydroxypropyl-ThPP. 2-Oxoglutarate + Thiamin diphosphate <=> 3-Carboxy-1-hydroxypropyl-ThPP + CO2 (R00621, EC 1.2.4.2). Catalysed by 2-oxoglutarate dehydrogenase E1 component: CFK40_17290.
3-Carboxy-1-hydroxypropyl-ThPP + Enzyme N6-(lipoyl)lysine <=> [Dihydrolipoyllysine-residue succinyltransferase] S-succinyldihydrolipoyllysine + Thiamin diphosphate (R03316, EC 1.2.4.2). Catalysed by 2-oxoglutarate dehydrogenase E1 component: CFK40_17290.
Links Thiamin diphosphate + 3-Methyl-2-oxobutanoic acid and 2-Methyl-1-hydroxypropyl-ThPP. 3-Methyl-2-oxobutanoic acid + Thiamin diphosphate <=> 2-Methyl-1-hydroxypropyl-ThPP + CO2 (R07599, EC 1.2.4.4). Catalysed by 2-oxoisovalerate dehydrogenase E1 component subunit alpha: CFK40_10015; 2-oxoisovalerate dehydrogenase E1 component subunit beta: CFK40_10020.
Links 2-Methyl-1-hydroxypropyl-ThPP + Enzyme N6-(lipoyl)lysine and Thiamin diphosphate + [Dihydrolipoyllysine-residue (2-methylpropanoyl)transferase] S-(2-methylpropanoyl)dihydrolipoyllysine. 2-Methyl-1-hydroxypropyl-ThPP + Enzyme N6-(lipoyl)lysine <=> [Dihydrolipoyllysine-residue (2-methylpropanoyl)transferase] S-(2-methylpropanoyl)dihydrolipoyllysine + Thiamin diphosphate (R07600, EC 1.2.4.4). Catalysed by 2-oxoisovalerate dehydrogenase E1 component subunit alpha: CFK40_10015; 2-oxoisovalerate dehydrogenase E1 component subunit beta: CFK40_10020.
Links Thiamin diphosphate + 4-Methyl-2-oxopentanoate and 3-Methyl-1-hydroxybutyl-ThPP. 4-Methyl-2-oxopentanoate + Thiamin diphosphate <=> 3-Methyl-1-hydroxybutyl-ThPP + CO2 (R07601, EC 1.2.4.4). Catalysed by 2-oxoisovalerate dehydrogenase E1 component subunit alpha: CFK40_10015; 2-oxoisovalerate dehydrogenase E1 component subunit beta: CFK40_10020.
Links 3-Methyl-1-hydroxybutyl-ThPP + Enzyme N6-(lipoyl)lysine and Thiamin diphosphate + [Dihydrolipoyllysine-residue (2-methylpropanoyl)transferase] S-(3-methylbutanoyl)dihydrolipoyllysine. 3-Methyl-1-hydroxybutyl-ThPP + Enzyme N6-(lipoyl)lysine <=> [Dihydrolipoyllysine-residue (2-methylpropanoyl)transferase] S-(3-methylbutanoyl)dihydrolipoyllysine + Thiamin diphosphate (R07602, EC 1.2.4.4). Catalysed by 2-oxoisovalerate dehydrogenase E1 component subunit alpha: CFK40_10015; 2-oxoisovalerate dehydrogenase E1 component subunit beta: CFK40_10020.
Links Thiamin diphosphate + (S)-3-Methyl-2-oxopentanoic acid and 2-Methyl-1-hydroxybutyl-ThPP. (S)-3-Methyl-2-oxopentanoic acid + Thiamin diphosphate <=> 2-Methyl-1-hydroxybutyl-ThPP + CO2 (R07603, EC 1.2.4.4). Catalysed by 2-oxoisovalerate dehydrogenase E1 component subunit alpha: CFK40_10015; 2-oxoisovalerate dehydrogenase E1 component subunit beta: CFK40_10020.
Links 2-Methyl-1-hydroxybutyl-ThPP + Enzyme N6-(lipoyl)lysine and Thiamin diphosphate + [Dihydrolipoyllysine-residue (2-methylpropanoyl)transferase] S-(2-methylbutanoyl)dihydrolipoyllysine. 2-Methyl-1-hydroxybutyl-ThPP + Enzyme N6-(lipoyl)lysine <=> [Dihydrolipoyllysine-residue (2-methylpropanoyl)transferase] S-(2-methylbutanoyl)dihydrolipoyllysine + Thiamin diphosphate (R07604, EC 1.2.4.4). Catalysed by 2-oxoisovalerate dehydrogenase E1 component subunit alpha: CFK40_10015; 2-oxoisovalerate dehydrogenase E1 component subunit beta: CFK40_10020.
[Dihydrolipoyllysine-residue succinyltransferase] S-glutaryldihydrolipoyllysine => Enzyme N6-(dihydrolipoyl)lysine + Glutaryl-CoA. Glutaryl-CoA + Enzyme N6-(dihydrolipoyl)lysine <=> CoA + [Dihydrolipoyllysine-residue succinyltransferase] S-glutaryldihydrolipoyllysine (R02571, EC 2.3.1.61). Catalysed by 2-oxoglutarate dehydrogenase E2 component (dihydrolipoamide succinyltransferase): CFK40_17285.
[Dihydrolipoyllysine-residue succinyltransferase] S-succinyldihydrolipoyllysine => Succinyl-CoA + Enzyme N6-(dihydrolipoyl)lysine. Succinyl-CoA + Enzyme N6-(dihydrolipoyl)lysine <=> CoA + [Dihydrolipoyllysine-residue succinyltransferase] S-succinyldihydrolipoyllysine (R02570, EC 2.3.1.61). Catalysed by 2-oxoglutarate dehydrogenase E2 component (dihydrolipoamide succinyltransferase): CFK40_17285.
(R)-Lipoate => Lipoyl-AMP. ATP + (R)-Lipoate <=> Diphosphate + Lipoyl-AMP (R07770, EC 6.3.1.20). Catalysed by lipoate---protein ligase: CFK40_16840.
Octanoic acid => [Lipoyl-carrier protein E2]-N6-octanoyl-L-lysine. ATP + Octanoic acid + Lipoyl-carrier protein E2 <=> [Lipoyl-carrier protein E2]-N6-octanoyl-L-lysine + AMP + Diphosphate (R12429, EC 6.3.1.20). Catalysed by lipoate---protein ligase: CFK40_16840.
(R)-Lipoate => Lipoylprotein. ATP + (R)-Lipoate + Glycine cleavage system H <=> Lipoylprotein + AMP + Diphosphate (R12433, EC 6.3.1.20). Catalysed by lipoate---protein ligase: CFK40_16840.
Dihydrolipoate => Dihydrolipoyl-AMP. ATP + Dihydrolipoate <=> Dihydrolipoyl-AMP + Diphosphate (R12434). Catalysed by lipoate---protein ligase: CFK40_16840.
(R)-Lipoate => Enzyme N6-(lipoyl)lysine. ATP + (R)-Lipoate + Lipoyl-carrier protein E2 <=> Enzyme N6-(lipoyl)lysine + AMP + Diphosphate (R12449, EC 6.3.1.20). Catalysed by lipoate---protein ligase: CFK40_16840.

Name of this pathway: Lipoic acid metabolism - Virgibacillus necropolis
KEGG pathway vne00785
Class: Metabolism > Metabolism of cofactors and vitamins

## Modules complete in this genome
Glycine cleavage system (M00621)
Pyruvate oxidation, pyruvate => acetyl-CoA (M00307)
Lipoic acid biosynthesis, animals and bacteria, octanoyl-ACP => dihydrolipoyl-H => dihydrolipoyl-E2 (M00883)
